# Polyamine metabolism > polyamine degradation

Organism: Acer truncatum
Source: MapMan bin assignment (PLAZA 5.0)

Polyamine metabolism > polyamine degradation > copper-containing amine oxidase (CuAO) (9):
Atru.chr4.2483, Atru.chr4.2491, Atru.chr4.2587, Atru.ctg752_3.109, Atru.ctg752_3.94, Atru.ctg752_3.98, Atru.chr9.1425, Atru.chr4.2482, Atru.chr9.1421

Polyamine metabolism > polyamine degradation > FAD-dependent polyamine oxidase activities (4):
- Atru.chr1.1978
- Atru.chr11.2582
- Atru.chr6.2010
- Atru.chr7.1589

Identifier: 8.5
Parent bin: Polyamine metabolism
Child terms with annotated genes: Polyamine metabolism > polyamine degradation > copper-containing amine oxidase (CuAO) (9); Polyamine metabolism > polyamine degradation > FAD-dependent polyamine oxidase activities (4)
